Cell Envelope Biosynthesis in Chitinophaga eiseniae DSM 22224
Subsystem of EMBL GEMs Chitinophaga eiseniae DSM 22224, a genome-scale metabolic model of Chitinophaga eiseniae DSM 22224. It holds 108 reactions and 44 genes.
The model file names no subsystems; reactions are grouped by the subsystem or pathway that their identifiers have in BiGG, VMH, KEGG or MetaCyc, so a group may be only a fragment of its pathway.

- Acetoacetyl-ACP + H+ + NADPH ⇌ (3R)-3-Hydroxyacyl-[acyl-carrier protein] + NADP+ in the cytosol. 3-oxoacyl-[acyl-carrier-protein] reductase (n-C4:0) (EC 1.1.1.100), encoded by WP_078667207.1 or WP_078667992.1 or WP_078669811.1 or WP_078671163.1 or WP_078672357.1.
- (3R)-3-Hydroxyacyl-[acyl-carrier protein] → But-2-enoyl-[acyl-carrier protein] + H2O in the cytosol. 3-hydroxyacyl-[acyl-carrier-protein] dehydratase (n-C4:0) (EC 4.2.1.58), encoded by WP_078667511.1.
- But-2-enoyl-[acyl-carrier protein] + H+ + NADH → Butyryl-ACP (n-C4:0ACP) + NAD+ in the cytosol. Enoyl-[acyl-carrier-protein] reductase (NADH) (n-C4:0) (EC 2.3.1.-), encoded by WP_078668769.1 or WP_078669118.1.
- Butyryl-ACP (n-C4:0ACP) + H+ + Malonyl-[acyl-carrier protein] → 3-Oxohexanoyl-[acyl-carrier protein] + Acyl carrier protein + CO2 in the cytosol. 3-oxoacyl-[acyl-carrier-protein] synthase (n-C6:0) (EC 2.3.1.86), encoded by WP_078667208.1 or WP_078668747.1 or WP_078668824.1 or WP_078669268.1 or WP_078671559.1.
- 3-Oxohexanoyl-[acyl-carrier protein] + H+ + NADPH ⇌ (R)-3-Hydroxyhexanoyl-[acyl-carrier protein] + NADP+ in the cytosol. 3-oxoacyl-[acyl-carrier-protein] reductase (n-C6:0) (EC 2.3.1.86), encoded by WP_078667207.1 or WP_078667992.1 or WP_078669811.1 or WP_078671163.1 or WP_078672357.1.
- (R)-3-Hydroxyhexanoyl-[acyl-carrier protein] → H2O + Trans-Hex-2-enoyl-[acyl-carrier protein] in the cytosol. 3-hydroxyacyl-[acyl-carrier-protein] dehydratase (n-C6:0) (EC 4.2.1.59), encoded by WP_078667511.1.
- H+ + NADH + Trans-Hex-2-enoyl-[acyl-carrier protein] → Hexanoyl-ACP (n-C6:0ACP) + NAD+ in the cytosol. Enoyl-[acyl-carrier-protein] reductase (NADH) (n-C6:0) (EC 2.3.1.-), encoded by WP_078668769.1 or WP_078669118.1.
- H+ + Hexanoyl-ACP (n-C6:0ACP) + Malonyl-[acyl-carrier protein] → 3-Oxooctanoyl-[acyl-carrier protein] + Acyl carrier protein + CO2 in the cytosol. 3-oxoacyl-[acyl-carrier-protein] synthase (n-C8:0) (EC 2.3.1.86), encoded by WP_078667208.1 or WP_078668747.1 or WP_078668824.1 or WP_078669268.1 or WP_078671559.1.
- 3-Oxooctanoyl-[acyl-carrier protein] + H+ + NADPH ⇌ (R)-3-Hydroxyoctanoyl-[acyl-carrier protein] + NADP+ in the cytosol. 3-oxoacyl-[acyl-carrier-protein] reductase (n-C8:0) (EC 2.3.1.86), encoded by WP_078667207.1 or WP_078667992.1 or WP_078669811.1 or WP_078671163.1 or WP_078672357.1.
- (R)-3-Hydroxyoctanoyl-[acyl-carrier protein] → H2O + Trans-Oct-2-enoyl-[acyl-carrier protein] in the cytosol. 3-hydroxyacyl-[acyl-carrier-protein] dehydratase (n-C8:0) (EC 4.2.1.59), encoded by WP_078667511.1.
- H+ + NADH + Trans-Oct-2-enoyl-[acyl-carrier protein] → NAD+ + Octanoyl-ACP (n-C8:0ACP) in the cytosol. Enoyl-[acyl-carrier-protein] reductase (NADH) (n-C8:0) (EC 2.3.1.-), encoded by WP_078668769.1 or WP_078669118.1.
- H+ + Malonyl-[acyl-carrier protein] + Octanoyl-ACP (n-C8:0ACP) → 3-Oxodecanoyl-[acyl-carrier protein] + Acyl carrier protein + CO2 in the cytosol. 3-oxoacyl-[acyl-carrier-protein] synthase (n-C10:0) (EC 2.3.1.86), encoded by WP_078667208.1 or WP_078668747.1 or WP_078668824.1 or WP_078669268.1 or WP_078671559.1.
- 3-Oxodecanoyl-[acyl-carrier protein] + H+ + NADPH ⇌ (R)-3-Hydroxydecanoyl-[acyl-carrier protein] + NADP+ in the cytosol. 3-oxoacyl-[acyl-carrier-protein] reductase (n-C10:0) (EC 2.3.1.86), encoded by WP_078667207.1 or WP_078667992.1 or WP_078669811.1 or WP_078671163.1 or WP_078672357.1.
- (R)-3-Hydroxydecanoyl-[acyl-carrier protein] → H2O + Trans-Dec-2-enoyl-[acyl-carrier protein] in the cytosol. 3-hydroxyacyl-[acyl-carrier-protein] dehydratase (n-C10:0) (EC 4.2.1.59), encoded by WP_078667511.1.
- H+ + NADH + Trans-Dec-2-enoyl-[acyl-carrier protein] → Decanoyl-ACP (n-C10:0ACP) + NAD+ in the cytosol. Enoyl-[acyl-carrier-protein] reductase (NADH) (n-C10:0) (EC 2.3.1.-), encoded by WP_078668769.1 or WP_078669118.1.
- Decanoyl-ACP (n-C10:0ACP) + H+ + Malonyl-[acyl-carrier protein] → 3-Oxododecanoyl-[acyl-carrier protein] + Acyl carrier protein + CO2 in the cytosol. 3-oxoacyl-[acyl-carrier-protein] synthase (n-C12:0) (EC 2.3.1.86), encoded by WP_078667208.1 or WP_078668747.1 or WP_078668824.1 or WP_078669268.1 or WP_078671559.1.
- 3-Oxododecanoyl-[acyl-carrier protein] + H+ + NADPH ⇌ (R)-3-Hydroxydodecanoyl-[acyl-carrier protein] + NADP+ in the cytosol. 3-oxoacyl-[acyl-carrier-protein] reductase (n-C12:0) (EC 2.3.1.86), encoded by WP_078667207.1 or WP_078667992.1 or WP_078669811.1 or WP_078671163.1 or WP_078672357.1.
- (R)-3-Hydroxydodecanoyl-[acyl-carrier protein] → H2O + Trans-Dodec-2-enoyl-[acyl-carrier protein] in the cytosol. 3-hydroxyacyl-[acyl-carrier-protein] dehydratase (n-C12:0) (EC 4.2.1.59), encoded by WP_078667511.1.
- H+ + NADH + Trans-Dodec-2-enoyl-[acyl-carrier protein] → Dodecanoyl-ACP (n-C12:0ACP) + NAD+ in the cytosol. Enoyl-[acyl-carrier-protein] reductase (NADH) (n-C12:0) (EC 2.3.1.-), encoded by WP_078668769.1 or WP_078669118.1.
- Dodecanoyl-ACP (n-C12:0ACP) + H+ + Malonyl-[acyl-carrier protein] → 3-Oxotetradecanoyl-[acyl-carrier protein] + Acyl carrier protein + CO2 in the cytosol. 3-oxoacyl-[acyl-carrier-protein] synthase (n-C14:0) (EC 2.3.1.86), encoded by WP_078667208.1 or WP_078668747.1 or WP_078668824.1 or WP_078669268.1 or WP_078671559.1.
- 3-Oxotetradecanoyl-[acyl-carrier protein] + H+ + NADPH ⇌ (R)-3-Hydroxytetradecanoyl-[acyl-carrier protein] + NADP+ in the cytosol. 3-oxoacyl-[acyl-carrier-protein] reductase (n-C14:0) (EC 2.3.1.86), encoded by WP_078667207.1 or WP_078667992.1 or WP_078669811.1 or WP_078671163.1 or WP_078672357.1.
- (R)-3-Hydroxytetradecanoyl-[acyl-carrier protein] → H2O + Trans-Tetradec-2-enoyl-[acyl-carrier protein] in the cytosol. 3-hydroxyacyl-[acyl-carrier-protein] dehydratase (n-C14:0) (EC 4.2.1.59), encoded by WP_078667511.1.
- H+ + NADH + Trans-Tetradec-2-enoyl-[acyl-carrier protein] → Myristoyl-ACP (n-C14:0ACP) + NAD+ in the cytosol. Enoyl-[acyl-carrier-protein] reductase (NADH) (n-C14:0) (EC 2.3.1.-), encoded by WP_078668769.1 or WP_078669118.1.
- H+ + Malonyl-[acyl-carrier protein] + Myristoyl-ACP (n-C14:0ACP) → 3-Oxohexadecanoyl-[acyl-carrier protein] + Acyl carrier protein + CO2 in the cytosol. 3-oxoacyl-[acyl-carrier-protein] synthase (n-C16:0) (EC 2.3.1.86), encoded by WP_078667208.1 or WP_078668747.1 or WP_078668824.1 or WP_078669268.1 or WP_078671559.1.
- 3-Oxohexadecanoyl-[acyl-carrier protein] + H+ + NADPH ⇌ R-3-hydroxypalmitoyl-[acyl-carrier protein] + NADP+ in the cytosol. 3-oxoacyl-[acyl-carrier-protein] reductase (n-C16:0) (EC 2.3.1.86), encoded by WP_078667207.1 or WP_078667992.1 or WP_078669811.1 or WP_078671163.1 or WP_078672357.1.
- R-3-hydroxypalmitoyl-[acyl-carrier protein] → H2O + Trans-Hexadec-2-enoyl-[acyl-carrier protein] in the cytosol. 3-hydroxyacyl-[acyl-carrier-protein] dehydratase (n-C16:0) (EC 4.2.1.59), encoded by WP_078667511.1.
- H+ + NADH + Trans-Hexadec-2-enoyl-[acyl-carrier protein] → NAD+ + Palmitoyl-ACP (n-C16:0ACP) in the cytosol. Enoyl-[acyl-carrier-protein] reductase (NADH) (n-C16:0) (EC 1.3.1.9), encoded by WP_078668769.1 or WP_078669118.1.
- H+ + Malonyl-[acyl-carrier protein] + Palmitoyl-ACP (n-C16:0ACP) → 3-Oxooctadecanoyl-[acyl-carrier protein] + Acyl carrier protein + CO2 in the cytosol. 3-oxoacyl-[acyl-carrier-protein] synthase (n-C18:0) (EC 2.3.1.41), encoded by WP_078667208.1 or WP_078668747.1 or WP_078668824.1 or WP_078669268.1 or WP_078671559.1.
- 3-Oxooctadecanoyl-[acyl-carrier protein] + H+ + NADPH ⇌ (R)-3-Hydroxyoctadecanoyl-[acyl-carrier protein] + NADP+ in the cytosol. 3-oxoacyl-[acyl-carrier-protein] reductase (n-C18:0) (EC 1.1.1.100), encoded by WP_078667207.1 or WP_078667992.1 or WP_078669811.1 or WP_078671163.1 or WP_078672357.1.
- (R)-3-Hydroxyoctadecanoyl-[acyl-carrier protein] → H2O + Trans-octadec-2-enoyl-[acyl-carrier protein] in the cytosol. 3-hydroxyacyl-[acyl-carrier-protein] dehydratase (n-C18:0) (EC 4.2.1.61), encoded by WP_078667511.1.
- H+ + NADH + Trans-octadec-2-enoyl-[acyl-carrier protein] → NAD+ + Octadecanoyl-ACP (n-C18:0ACP) in the cytosol. Enoyl-[acyl-carrier-protein] reductase (NADH) (n-C18:0) (EC 1.3.1.9), encoded by WP_078668769.1 or WP_078669118.1.
- H+ + NADPH + Trans-octadec-2-enoyl-[acyl-carrier protein] → NADP+ + Octadecanoyl-ACP (n-C18:0ACP) in the cytosol. Enoyl-[acyl-carrier-protein] reductase (NADPH) (n-C18:0) (EC 1.3.1.10), encoded by WP_078668769.1.
- Acyl carrier protein + ATP + Tetradecenoate (n-C14:1) → AMP + Diphosphate + Cis-tetradec-7-enoyl-[acyl-carrier protein] (n-C14:1) in the cytosol. Acyl-[acyl-carrier-protein] synthetase  (n-C14:1) (EC 6.2.1.20), no gene assigned.
- H+ + Malonyl-[acyl-carrier protein] + Cis-tetradec-7-enoyl-[acyl-carrier protein] (n-C14:1) → 3-oxo-cis-palm-9-eoyl-[acyl-carrier protein] + Acyl carrier protein + CO2 in the cytosol. 3-oxoacyl-[acyl-carrier-protein] synthase (n-C16:1) (EC 2.3.1.41), encoded by WP_078667208.1 or WP_078668747.1 or WP_078668824.1 or WP_078669268.1 or WP_078671559.1.
- 3-oxo-cis-palm-9-eoyl-[acyl-carrier protein] + H+ + NADPH → (R)-3-hydroxy-cis-palm-9-eoyl-[acyl-carrier protein] + NADP+ in the cytosol. 3-oxoacyl-[acyl-carrier-protein] reductase (n-C16:1) (EC 1.1.1.100), encoded by WP_078667207.1 or WP_078667992.1 or WP_078669811.1 or WP_078671163.1 or WP_078672357.1.
- (R)-3-hydroxy-cis-palm-9-eoyl-[acyl-carrier protein] → H2O + Trans-3-cis-9-palmitoleoyl-[acyl-carrier protein] in the cytosol. 3-hydroxyacyl-[acyl-carrier-protein] dehydratase (n-C16:1) (EC 4.2.1.61), encoded by WP_078667511.1.
- H+ + NADH + Trans-3-cis-9-palmitoleoyl-[acyl-carrier protein] → Cis-hexadec-9-enoyl-[acyl-carrier protein] (n-C16:1) + NAD+ in the cytosol. Enoyl-[acyl-carrier-protein] reductase (NADH) (n-C16:1) (EC 1.3.1.9), encoded by WP_078668769.1 or WP_078669118.1.
- H+ + Cis-hexadec-9-enoyl-[acyl-carrier protein] (n-C16:1) + Malonyl-[acyl-carrier protein] → 3-oxo-cis-vacc-11-enoyl-[acyl-carrier protein] + Acyl carrier protein + CO2 in the cytosol. 3-oxoacyl-[acyl-carrier-protein] synthase (n-C18:1) (EC 2.3.1.179), encoded by WP_078667208.1 or WP_078668747.1 or WP_078668824.1 or WP_078669268.1 or WP_078671559.1.
- 3-oxo-cis-vacc-11-enoyl-[acyl-carrier protein] + H+ + NADPH → (R)-3-hydroxy-cis-vacc-11-enoyl-[acyl-carrier protein] + NADP+ in the cytosol. 3-oxoacyl-[acyl-carrier-protein] reductase (n-C18:1) (EC 1.1.1.100), encoded by WP_078667207.1 or WP_078667992.1 or WP_078669811.1 or WP_078671163.1 or WP_078672357.1.
- (R)-3-hydroxy-cis-vacc-11-enoyl-[acyl-carrier protein] → H2O + Trans-3-cis-11-vacceoyl-[acyl-carrier protein] in the cytosol. 3-hydroxyacyl-[acyl-carrier-protein] dehydratase (n-C18:1) (EC 4.2.1.61), encoded by WP_078667511.1.
- H+ + NADH + Trans-3-cis-11-vacceoyl-[acyl-carrier protein] → NAD+ + Cis-octadec-11-enoyl-[acyl-carrier protein] (n-C18:1) in the cytosol. Enoyl-[acyl-carrier-protein] reductase (NADH) (n-C18:1) (EC 1.3.1.9), encoded by WP_078668769.1 or WP_078669118.1.
- H+ + NADPH + Trans-3-cis-11-vacceoyl-[acyl-carrier protein] → NADP+ + Cis-octadec-11-enoyl-[acyl-carrier protein] (n-C18:1) in the cytosol. Enoyl-[acyl-carrier-protein] reductase (NADPH) (n-C18:1) (EC 1.3.1.10), encoded by WP_078668769.1.
- Acyl carrier protein + ATP + Dodecanoate (n-C12:0) → AMP + Dodecanoyl-ACP (n-C12:0ACP) + Diphosphate in the cytosol. Acyl-[acyl-carrier-protein] synthetase  (n-C12:0) (EC 6.2.1.), no gene assigned.
- Acyl carrier protein + ATP + Decanoate (n-C10:0) → AMP + Decanoyl-ACP (n-C10:0ACP) + Diphosphate in the cytosol. Acyl-[acyl-carrier-protein] synthetase  (n-C10:0) (EC 6.2.1.20), no gene assigned.
- Decanoyl-ACP (n-C10:0ACP) + H2O → Acyl carrier protein + Decanoate (n-C10:0) + H+ in the cytosol. Fatty-acyl-ACP hydrolase (EC 3.1.2.21), encoded by WP_078669407.1.
- H2O + Cis-hexadec-9-enoyl-[acyl-carrier protein] (n-C16:1) → Acyl carrier protein + H+ + Hexadecenoate (n-C16:1) in the cytosol. Fatty-acyl-ACP hydrolase (EC 3.1.2.14), encoded by WP_078669407.1.
- H+ + NADPH + Trans-3-cis-9-palmitoleoyl-[acyl-carrier protein] → Cis-hexadec-9-enoyl-[acyl-carrier protein] (n-C16:1) + NADP+ in the cytosol. Enoyl-[acyl-carrier-protein] reductase (NADPH) (n-C16:1) (EC 1.3.1.10), encoded by WP_078668769.1.
- H2O + Cis-tetradec-7-enoyl-[acyl-carrier protein] (n-C14:1) → Acyl carrier protein + H+ + Tetradecenoate (n-C14:1) in the cytosol. Fatty-acyl-ACP hydrolase (EC 3.1.2.14), encoded by WP_078669407.1.
- H2O + Palmitoyl-ACP (n-C16:0ACP) → Acyl carrier protein + H+ + Hexadecanoate (n-C16:0) in the cytosol. Fatty-acyl-ACP hydrolase (EC 3.1.2.14), encoded by WP_078669407.1.
- H+ + NADPH + Trans-Hexadec-2-enoyl-[acyl-carrier protein] → NADP+ + Palmitoyl-ACP (n-C16:0ACP) in the cytosol. Enoyl-[acyl-carrier-protein] reductase (NADPH) (n-C16:0) (EC 1.3.1.10), encoded by WP_078668769.1.
- H2O + Myristoyl-ACP (n-C14:0ACP) → Acyl carrier protein + H+ + Tetradecanoate (n-C14:0) in the cytosol. Fatty-acyl-ACP hydrolase (EC 3.1.2.14), encoded by WP_078669407.1.
- H+ + NADPH + Trans-Tetradec-2-enoyl-[acyl-carrier protein] → Myristoyl-ACP (n-C14:0ACP) + NADP+ in the cytosol. Enoyl-[acyl-carrier-protein] reductase (NADPH) (n-C14:0) (EC 2.3.1.86), encoded by WP_078668769.1.
- H+ + NADPH + Trans-Dodec-2-enoyl-[acyl-carrier protein] → Dodecanoyl-ACP (n-C12:0ACP) + NADP+ in the cytosol. Enoyl-[acyl-carrier-protein] reductase (NADPH) (n-C12:0) (EC 2.3.1.86), encoded by WP_078668769.1.
- H+ + NADPH + Trans-Dec-2-enoyl-[acyl-carrier protein] → Decanoyl-ACP (n-C10:0ACP) + NADP+ in the cytosol. Enoyl-[acyl-carrier-protein] reductase (NADPH) (n-C10:0) (EC 2.3.1.86), encoded by WP_078668769.1.
- Trans-Dec-2-enoyl-[acyl-carrier protein] ⇌ Cis-dec-3-enoyl-[acyl-carrier protein] (n-C10:1) in the cytosol. Trans-2-decenoyl-ACP isomerase, encoded by WP_078667511.1.
- Cis-dec-3-enoyl-[acyl-carrier protein] (n-C10:1) + H+ + Malonyl-[acyl-carrier protein] → 3-oxo-cis-dodec-5-enoyl-[acyl-carrier protein] + Acyl carrier protein + CO2 in the cytosol. 3-oxoacyl-[acyl-carrier-protein] synthase (n-C12:1) (EC 2.3.1.41), encoded by WP_078667208.1 or WP_078668747.1 or WP_078668824.1 or WP_078669268.1 or WP_078671559.1.
- 3-oxo-cis-dodec-5-enoyl-[acyl-carrier protein] + H+ + NADPH → (R)-3-hydroxy-cis-dodec-5-enoyl-[acyl-carrier protein] + NADP+ in the cytosol. 3-oxoacyl-[acyl-carrier-protein] reductase (n-C12:1) (EC 1.1.1.100), encoded by WP_078667207.1 or WP_078667992.1 or WP_078669811.1 or WP_078671163.1 or WP_078672357.1.
- (R)-3-hydroxy-cis-dodec-5-enoyl-[acyl-carrier protein] → H2O + Trans-3-cis-5-dodecenoyl-[acyl-carrier protein] in the cytosol. 3-hydroxyacyl-[acyl-carrier-protein] dehydratase (n-C12:1) (EC 4.2.1.61), encoded by WP_078667511.1.
- H+ + NADH + Trans-3-cis-5-dodecenoyl-[acyl-carrier protein] → Cis-dodec-5-enoyl-[acyl-carrier protein] (n-C12:1) + NAD+ in the cytosol. Enoyl-[acyl-carrier-protein] reductase (NADH) (n-C12:1) (EC 1.3.1.9), encoded by WP_078668769.1 or WP_078669118.1.
- Cis-dodec-5-enoyl-[acyl-carrier protein] (n-C12:1) + H+ + Malonyl-[acyl-carrier protein] → 3-oxo-cis-myristol-7-eoyl-[acyl-carrier protein] + Acyl carrier protein + CO2 in the cytosol. 3-oxoacyl-[acyl-carrier-protein] synthase (n-C14:1) (EC 2.3.1.41), encoded by WP_078667208.1 or WP_078668747.1 or WP_078668824.1 or WP_078669268.1 or WP_078671559.1.
- 3-oxo-cis-myristol-7-eoyl-[acyl-carrier protein] + H+ + NADPH → (R)-3-hydroxy-cis-myristol-7-eoyl-[acyl-carrier protein] + NADP+ in the cytosol. 3-oxoacyl-[acyl-carrier-protein] reductase (n-C14:1) (EC 1.1.1.100), encoded by WP_078667207.1 or WP_078667992.1 or WP_078669811.1 or WP_078671163.1 or WP_078672357.1.
- (R)-3-hydroxy-cis-myristol-7-eoyl-[acyl-carrier protein] → H2O + Trans-3-cis-7-myristoleoyl-[acyl-carrier protein] in the cytosol. 3-hydroxyacyl-[acyl-carrier-protein] dehydratase (n-C14:1) (EC 4.2.1.61), encoded by WP_078667511.1.
- H+ + NADH + Trans-3-cis-7-myristoleoyl-[acyl-carrier protein] → NAD+ + Cis-tetradec-7-enoyl-[acyl-carrier protein] (n-C14:1) in the cytosol. Enoyl-[acyl-carrier-protein] reductase (NADH) (n-C14:1) (EC 1.3.1.9), encoded by WP_078668769.1 or WP_078669118.1.
- H+ + NADPH + Trans-3-cis-7-myristoleoyl-[acyl-carrier protein] → NADP+ + Cis-tetradec-7-enoyl-[acyl-carrier protein] (n-C14:1) in the cytosol. Enoyl-[acyl-carrier-protein] reductase (NADPH) (n-C14:1) (EC 1.3.1.10), encoded by WP_078668769.1.
- H+ + NADPH + Trans-3-cis-5-dodecenoyl-[acyl-carrier protein] → Cis-dodec-5-enoyl-[acyl-carrier protein] (n-C12:1) + NADP+ in the cytosol. Enoyl-[acyl-carrier-protein] reductase (NADPH) (n-C12:1) (EC 1.3.1.10), encoded by WP_078668769.1.
- H2O + Octanoyl-ACP (n-C8:0ACP) → Acyl carrier protein + H+ + Octanoate (n-C8:0) in the cytosol. Fatty-acyl-ACP hydrolase (EC 3.1.2.21), encoded by WP_078669407.1.
- H+ + NADPH + Trans-Oct-2-enoyl-[acyl-carrier protein] → NADP+ + Octanoyl-ACP (n-C8:0ACP) in the cytosol. Enoyl-[acyl-carrier-protein] reductase (NADPH) (n-C8:0) (EC 2.3.1.86), encoded by WP_078668769.1.
- H+ + NADPH + Trans-Hex-2-enoyl-[acyl-carrier protein] → Hexanoyl-ACP (n-C6:0ACP) + NADP+ in the cytosol. Enoyl-[acyl-carrier-protein] reductase (NADPH) (n-C6:0) (EC 2.3.1.86), encoded by WP_078668769.1.
- But-2-enoyl-[acyl-carrier protein] + H+ + NADPH → Butyryl-ACP (n-C4:0ACP) + NADP+ in the cytosol. Enoyl-[acyl-carrier-protein] reductase (NADPH) (n-C4:0) (EC 2.3.1.86), encoded by WP_078668769.1.
- 2 D-Alanine + ATP ⇌ ADP + D-Alanyl-D-alanine + H+ + Phosphate in the cytosol. D-alanine-D-alanine ligase (reversible) (EC 6.3.2.4), encoded by WP_078672335.1.
- D-Alanyl-D-alanine + ATP + UDP-N-acetylmuramoyl-L-alanyl-D-gamma-glutamyl-meso-2,6-diaminopimelate → ADP + H+ + Phosphate + UDP-N-acetylmuramoyl-L-alanyl-D-glutamyl-meso-2,6-diaminopimeloyl-D-alanyl-D-alanine in the cytosol. UDP-N-acetylmuramoyl-L-alanyl-D-glutamyl-meso-2,6-diaminopimeloyl-D-alanyl-D-alanine synthetase (EC 6.3.2.10), encoded by WP_078669202.1.
- Undecaprenyl phosphate + UDP-N-acetylmuramoyl-L-alanyl-D-glutamyl-meso-2,6-diaminopimeloyl-D-alanyl-D-alanine → Undecaprenyl-diphospho-N-acetylmuramoyl-L-alanyl-D-glutamyl-meso-2,6-diaminopimeloyl-D-alanyl-D-alanine + UMP in the cytosol. Phospho-N-acetylmuramoyl-pentapeptide-transferase (meso-2,6-diaminopimelate) (EC 2.7.8.13), encoded by WP_078668848.1.
- UDP-N-acetyl-D-glucosamine + Undecaprenyl-diphospho-N-acetylmuramoyl-L-alanyl-D-glutamyl-meso-2,6-diaminopimeloyl-D-alanyl-D-alanine → H+ + Undecaprenyl-diphospho-N-acetylmuramoyl-(N-acetylglucosamine)-L-ala-D-glu-meso-2,6-diaminopimeloyl-D-ala-D-ala + UDP in the cytosol. UDP-N-acetylglucosamine-N-acetylmuramyl-(pentapeptide)pyrophosphoryl-undecaprenol N-acetylglucosamine transferase (EC 2.4.1.227), encoded by WP_078668851.1.
- Ethanolamine → Acetaldehyde + Ammonium in the cytosol. Ethanolamine ammonia-lyase (EC 4.3.1.7), no gene assigned.
- H2O + Palmitoyl-CoA (n-C16:0CoA) → CoA + H+ + Hexadecanoate (n-C16:0) in the cytosol. Fatty-acid-CoA thioesterase (hexadecanoate) (EC 3.1.2.22), encoded by WP_078671846.1.
- ATP [cytosol] + CoA [cytosol] + Dodecanoate (n-C12:0) [periplasm] + H+ [periplasm] → AMP [cytosol] + Dodecanoyl-CoA (n-C12:0CoA) [cytosol] + H+ [cytosol] + Diphosphate [cytosol]. Fatty-acid-CoA ligase (dodecanoate transport via vectoral Co-A coupling), no gene assigned.
- ATP [cytosol] + CoA [cytosol] + H+ [periplasm] + Tetradecanoate (n-C14:0) [periplasm] → AMP [cytosol] + H+ [cytosol] + Diphosphate [cytosol] + Tetradecanoyl-CoA (n-C14:0CoA) [cytosol]. Fatty-acid-CoA ligase (tetradecanoate transport via vectoral Co-A coupling), no gene assigned.
- H2O + Tetradecanoyl-CoA (n-C14:0CoA) → CoA + H+ + Tetradecanoate (n-C14:0) in the cytosol. Fatty-acid-CoA thioesterase (tetradecanoate) (EC 3.1.2.2), encoded by WP_078671846.1.
- ATP [cytosol] + CoA [cytosol] + H+ [periplasm] + Tetradecenoate (n-C14:1) [periplasm] → AMP [cytosol] + H+ [cytosol] + Diphosphate [cytosol] + Tetradecenoyl-CoA (n-C14:1CoA) [cytosol]. Fatty-acid-CoA ligase (tetradecenoate transport via vectoral Co-A coupling), no gene assigned.
- ATP [cytosol] + CoA [cytosol] + H+ [periplasm] + Hexadecenoate (n-C16:1) [periplasm] → AMP [cytosol] + H+ [cytosol] + Hexadecenoyl-CoA (n-C16:1CoA) [cytosol] + Diphosphate [cytosol]. Fatty-acid-CoA ligase (hexadecenoate transport via vectoral Co-A coupling), no gene assigned.
- H2O + Hexadecenoyl-CoA (n-C16:1CoA) → CoA + H+ + Hexadecenoate (n-C16:1) in the cytosol. Fatty-acid-CoA thioesterase (hexadecenoate), encoded by WP_078671846.1.
- Acetyl-CoA + D-Glucosamine 1-phosphate → N-Acetyl-D-glucosamine 1-phosphate + CoA + H+ in the cytosol. Glucosamine-1-phosphate N-acetyltransferase (EC 2.3.1.157), encoded by WP_078669119.1.
- N-Acetyl-D-glucosamine 1-phosphate + H+ + UTP → Diphosphate + UDP-N-acetyl-D-glucosamine in the cytosol. UDP-N-acetylglucosamine diphosphorylase (EC 2.7.7.23), encoded by WP_078669119.1.
- Phosphoenolpyruvate + UDP-N-acetyl-D-glucosamine → Phosphate + UDP-N-acetyl-3-O-(1-carboxyvinyl)-D-glucosamine in the cytosol. UDP-N-acetylglucosamine 1-carboxyvinyltransferase (EC 2.5.1.7), encoded by WP_078669938.1.
- H+ + NADPH + UDP-N-acetyl-3-O-(1-carboxyvinyl)-D-glucosamine → NADP+ + UDP-N-acetylmuramate in the cytosol. UDP-N-acetylenolpyruvoylglucosamine reductase (EC 1.3.1.98), encoded by WP_078671889.1.
- L-Alanine + ATP + UDP-N-acetylmuramate → ADP + H+ + Phosphate + UDP-N-acetylmuramoyl-L-alanine in the cytosol. UDP-N-acetylmuramoyl-L-alanine synthetase (EC 6.3.2.8), encoded by WP_078668852.1.
- ATP + D-Glutamate + UDP-N-acetylmuramoyl-L-alanine → ADP + H+ + Phosphate + UDP-N-acetylmuramoyl-L-alanyl-D-glutamate in the cytosol. UDP-N-acetylmuramoyl-L-alanyl-D-glutamate synthetase (EC 6.3.2.9), encoded by WP_078668849.1.
- Meso-2,6-Diaminoheptanedioate + ATP + UDP-N-acetylmuramoyl-L-alanyl-D-glutamate → ADP + H+ + Phosphate + UDP-N-acetylmuramoyl-L-alanyl-D-gamma-glutamyl-meso-2,6-diaminopimelate in the cytosol. UDP-N-acetylmuramoyl-L-alanyl-D-glutamyl-meso-2,6-diaminopimelate synthetase (EC 6.3.2.13), encoded by WP_078668847.1.
- CTP + D-Glucose 1-phosphate + H+ ⇌ Diphosphate + CDP-glucose in the cytosol. Alpha-D-glucose cytidylyltransferase (EC 2.7.7.33), no gene assigned.
- CDP-glucose → H2O + CDP-4-dehydro-6-deoxy-D-glucose in the cytosol. CDP glucose 4 6 dehydratase (EC 4.2.1.45), no gene assigned.
- H+ + NADH + CDP-4-dehydro-6-deoxy-D-glucose → H2O + NAD+ + CDP-4-dehydro-3-6-dideoxy-D-glucose in the cytosol. CDP 4 dehydro 6 deoxyglucose reductase, no gene assigned.
- H+ + NADH + CDP-4-dehydro-3-6-dideoxy-D-glucose → NAD+ + CDP-abequose in the cytosol. CDP abequose synthase, no gene assigned.
- DTTP + D-Glucose 1-phosphate + H+ → DTDPglucose + Diphosphate in the cytosol. Glucose-1-phosphate thymidylyltransferase (EC 2.7.7.24), encoded by WP_078669168.1.
- DTDPglucose → DTDP-4-dehydro-6-deoxy-D-glucose + H2O in the cytosol. DTDPglucose 4,6-dehydratase (EC 4.2.1.46), encoded by WP_078666843.1 or WP_078668586.1 or WP_078669632.1 or WP_078673309.1.
- DTDP-4-dehydro-6-deoxy-D-glucose → DTDP-4-dehydro-6-deoxy-L-mannose in the cytosol. DTDP-4-dehydrorhamnose 3,5-epimerase (EC 5.1.3.13), encoded by WP_078666842.1.
- DTDP-4-dehydro-6-deoxy-L-mannose + H+ + NADPH → DTDP-L-rhamnose + NADP+ in the cytosol. DTDP-4-dehydrorhamnose reductase (EC 1.1.1.133), encoded by WP_078666841.1.
- D-Glucose 1-phosphate + H+ + UTP → Diphosphate + UDPglucose in the cytosol. UTP-glucose-1-phosphate uridylyltransferase (irreversible) (EC 2.7.7.9), encoded by WP_078669119.1.
- H2O + 2 NAD+ + UDPglucose → 3 H+ + 2 NADH + UDP-D-glucuronate in the cytosol. UDPglucose 6-dehydrogenase (EC 1.1.1.22), encoded by WP_078666845.1 or WP_078670470.1.
- D-Fructose 6-phosphate + L-Glutamine → D-Glucosamine 6-phosphate + L-Glutamate in the cytosol. Glutamine-fructose-6-phosphate transaminase (EC 2.6.1.16), encoded by WP_078671998.1.
- D-Glucosamine 1-phosphate ⇌ D-Glucosamine 6-phosphate in the cytosol. Phosphoglucosamine mutase (EC 5.4.2.10), no gene assigned.
- D-Glutamate ⇌ L-Glutamate in the cytosol. Glutamate racemase (EC 5.1.1.3), encoded by WP_078667309.1.
- H2O + 1D-myo-Inositol 1-phosphate → Myo-Inositol + Phosphate in the cytosol. Myo-inositol 1-phosphatase (EC 3.1.3.25), encoded by WP_078669953.1.
- Acetyl-CoA + Undecaprenyl diphosphate galactose-rhamnose-mannose-abequose → CoA + Undecaprenyl diphosphate galactose-rhamnose-mannose-abequose-acetyl in the cytosol. O-antigen Acetyl-Transferase, no gene assigned.
- H2O + Undecaprenyl diphosphate → H+ + Phosphate + Undecaprenyl phosphate in the cytosol. Undecaprenyl-diphosphatase, encoded by WP_078667203.1 or WP_078670169.1.
- Undecaprenyl phosphate + Uridine 5''-diphospho-{beta}-4-deoxy-4-amino-L-arabinose → Undecaprenyl phosphate-4-amino-4-deoxy-L-arabinose + UDP in the cytosol. Undecaprenyl phosphate 4-amino-4-deoxy L-arabinose synthase, encoded by WP_078670859.1.
- H2O + Undecaprenyl diphosphate → H+ + Phosphate + Undecaprenyl phosphate in the extracellular space. Undecaprenyl-diphosphatase (periplasm), encoded by WP_078670169.1.
- GDP-D-mannose + H2O → GMP + 2 H+ + D-Mannose 1-phosphate in the cytosol. GDP-mannose phyrophosphatase (EC 3.6.1.21), encoded by WP_078668002.1.
- GDP + H+ + D-Mannose 1-phosphate → GDP-D-mannose + Phosphate in the cytosol. Mannose-1-phosphate guanylyltransferase (GDP) (EC 2.7.7.22), encoded by WP_078669708.1 or WP_078670468.1 or WP_078671348.1.

Genes: WP_078667511.1, WP_078667207.1, WP_078667992.1, WP_078669811.1, WP_078671163.1, WP_078672357.1, WP_078667208.1, WP_078668747.1, WP_078668824.1, WP_078669268.1, WP_078671559.1, WP_078672335.1, WP_078668769.1, WP_078669118.1, WP_078669407.1, WP_078671846.1, WP_078669119.1, WP_078669168.1, WP_078668002.1, WP_078671998.1, WP_078667309.1, WP_078669708.1, WP_078670468.1, WP_078671348.1, WP_078669953.1, WP_078668848.1, WP_078666842.1, WP_078666841.1, WP_078666843.1, WP_078668586.1, WP_078669632.1, WP_078673309.1, WP_078668847.1, WP_078669938.1, WP_078668851.1, WP_078668849.1, WP_078668852.1, WP_078671889.1, WP_078667203.1, WP_078670169.1, WP_078666845.1, WP_078670470.1, WP_078669202.1, WP_078670859.1